Chorismate biosynthesis in Methanofollis formosanus

Class: Metabolic intermediate biosynthesis. Proteins placed by automatic annotation (unreviewed entries).

Sub-pathway: chorismate from D-erythrose 4-phosphate and phosphoenolpyruvate
Step 3 of 7: 3-dehydroquinate dehydratase (EC 4.2.1.10). Genes: aroD (E2N92_08885, A0A8G1A1N7)
  3-dehydroquinate = 3-dehydroshikimate + H2O [RHEA:21096]
Step 4 of 7: shikimate dehydrogenase (NADP(+)) (EC 1.1.1.25); shikimate kinase (EC 2.7.1.71). Genes: aroE (E2N92_08875, A0A8G1A1V5)
  shikimate + NADP(+) = 3-dehydroshikimate + NADPH + H(+) [RHEA:17737]
  shikimate + ATP = 3-phosphoshikimate + ADP + H(+) [RHEA:13121]
Step 6 of 7: 3-phosphoshikimate 1-carboxyvinyltransferase (EC 2.5.1.19). Genes: aroA (E2N92_08870, A0A8G1A171)
  3-phosphoshikimate + phosphoenolpyruvate = 5-O-(1-carboxyvinyl)-3-phosphoshikimate + phosphate [RHEA:21256]
Step 7 of 7: chorismate synthase (EC 4.2.3.5). Genes: aroC (E2N92_08880, A0A8G1A1Y3)
  5-O-(1-carboxyvinyl)-3-phosphoshikimate = chorismate + phosphate [RHEA:21020]
